Organism: Paramesorhizobium salinisoli. Proteins placed by automatic annotation (unreviewed entries).

Member: phosphogluconate dehydratase (EC 4.2.1.12). Genes: edd (DUT91_03985, A0A368K7P4)
  6-phospho-D-gluconate = 2-dehydro-3-deoxy-6-phospho-D-gluconate + H2O [RHEA:17277]

Pathway: Entner-Doudoroff pathway (carbohydrate metabolism) in Paramesorhizobium salinisoli.
